Pathway: Butanoate metabolism - Bacillus mycoides WSBC 10204
KEGG pathway bww00650
Organism: Bacillus mycoides WSBC 10204 (Prokaryotes > Bacteria > Bacilli > Bacillus)
The steps and any description are KEGG's general ones. This genome's genes are matched to them by orthology.
Class: Metabolism > Carbohydrate metabolism

GABA (gamma-Aminobutyrate) shunt (module M00027, partly present)
(1) L-Glutamate => 4-Aminobutanoate. Reaction R00261. No gene is listed for this step.
(2) 4-Aminobutanoate <=> Succinate semialdehyde. 4-Aminobutanoate + 2-Oxoglutarate <=> Succinate semialdehyde + L-Glutamate (R01648, EC 2.6.1.19). Catalysed by 4-aminobutyrate aminotransferase / (S)-3-amino-2-methylpropionate transaminase / 5-aminovalerate transaminase: gabT2 (bwei_2599), gabT1 (bwei_5139).
(3) Succinate semialdehyde => Succinate. Succinate semialdehyde + NAD+ + H2O <=> Succinate + NADH + H+ (R00713, EC 1.2.1.16). Catalysed by succinate-semialdehyde dehydrogenase / glutarate-semialdehyde dehydrogenase: gabD1 (bwei_5141). Alternatively: Succinate semialdehyde + NADP+ + H2O <=> Succinate + NADPH + H+ (R00714, EC 1.2.1.16, 1.2.1.79). Catalysed by succinate-semialdehyde dehydrogenase / glutarate-semialdehyde dehydrogenase: gabD1.

Ketone body biosynthesis, acetyl-CoA => acetoacetate/3-hydroxybutyrate/acetone (module M00088, partly present)
(1) Acetyl-CoA <=> Acetoacetyl-CoA. 2 Acetyl-CoA <=> CoA + Acetoacetyl-CoA (R00238, EC 2.3.1.9). Catalysed by acetyl-CoA C-acetyltransferase: fadA1 (bwei_0928), fadA3 (bwei_1330), fadA2 (bwei_4433).
(2) Acetoacetyl-CoA + Acetyl-CoA => (S)-3-Hydroxy-3-methylglutaryl-CoA. Reaction R01978. No gene is listed for this step.
(3) (S)-3-Hydroxy-3-methylglutaryl-CoA => Acetoacetate + Acetyl-CoA. (S)-3-Hydroxy-3-methylglutaryl-CoA <=> Acetyl-CoA + Acetoacetate (R01360, EC 4.1.3.4). Catalysed by hydroxymethylglutaryl-CoA lyase: yngG (bwei_2477).
(4) Acetoacetate <=> (R)-3-Hydroxybutanoate. (R)-3-Hydroxybutanoate + NAD+ <=> Acetoacetate + NADH + H+ (R01361, EC 1.1.1.30). Catalysed by 3-hydroxybutyrate dehydrogenase: yxjF (bwei_0921).
(5) From the product of step 3: Acetoacetate => Acetone. Reaction R01366. No gene is listed for this step.

Further reactions
  Acetoacetyl-CoA <=> Acetoacetate. Acetoacetyl-CoA + Acetate <=> Acetoacetate + Acetyl-CoA (R01359, EC 2.8.3.8). Catalysed by acetate CoA/acetoacetate CoA-transferase alpha subunit: atoD (bwei_2750); acetate CoA/acetoacetate CoA-transferase beta subunit: atoA (bwei_2749).
  Succinate <=> Fumarate. Quinone + Succinate <=> Hydroquinone + Fumarate (R02164, EC 1.3.5.1). Catalysed by succinate dehydrogenase flavoprotein subunit: sdhA (bwei_0380); succinate dehydrogenase iron-sulfur subunit: sdhB (bwei_0381); succinate dehydrogenase cytochrome b subunit: sdhC (bwei_0379).
  Pyruvate => Acetyl-CoA. Acetyl-CoA + Formate <=> CoA + Pyruvate (R00212, EC 2.3.1.54). Catalysed by formate C-acetyltransferase: pflB (bwei_5272).
  Pyruvate => (S)-2-Acetolactate. (S)-2-Acetolactate + CO2 <=> 2 Pyruvate (R00226, EC 2.2.1.6). Catalysed by acetolactate synthase I/II/III large subunit: ilvB (bwei_3600), alsS (bwei_4140); acetolactate synthase I/III small subunit: ilvN (bwei_3599).
  (S)-2-Acetolactate => (R)-Acetoin. (S)-2-Acetolactate <=> (R)-Acetoin + CO2 (R02948, EC 4.1.1.5). Catalysed by acetolactate decarboxylase: budA (bwei_4139).
  (R)-Acetoin <=> (R,R)-Butane-2,3-diol. (R,R)-Butane-2,3-diol + NAD+ <=> (R)-Acetoin + NADH + H+ (R02946, EC 1.1.1.4). Catalysed by (R,R)-butanediol dehydrogenase / meso-butanediol dehydrogenase / diacetyl reductase: adhB (bwei_4923).
  Diacetyl => (R)-Acetoin. (R)-Acetoin + NAD+ <=> Diacetyl + NADH + H+ (R02855, EC 1.1.1.303). Catalysed by (R,R)-butanediol dehydrogenase / meso-butanediol dehydrogenase / diacetyl reductase: adhB.
  Pyruvate => Acetyl-CoA. 2 Reduced ferredoxin + Acetyl-CoA + CO2 + 2 H+ <=> 2 Oxidized ferredoxin + Pyruvate + CoA (R01196, EC 1.2.7.11). Catalysed by 2-oxoglutarate/2-oxoacid ferredoxin oxidoreductase subunit alpha: porA (bwei_1183); 2-oxoglutarate/2-oxoacid ferredoxin oxidoreductase subunit beta: porB (bwei_1184).
  Butanal => Butanoyl-CoA. Butanal + CoA + NAD+ <=> Butanoyl-CoA + NADH + H+ (R01172, EC 1.2.1.10). Catalysed by acetaldehyde dehydrogenase / alcohol dehydrogenase: adhC (bwei_0568).
  Butanoyl-CoA <=> Butanoylphosphate. Butanoyl-CoA + Orthophosphate <=> CoA + Butanoylphosphate (R01174, EC 2.3.1.19). Catalysed by phosphate butyryltransferase: ptb (bwei_0780).
  Butanoyl-CoA => Crotonoyl-CoA. Butanoyl-CoA + FAD <=> FADH2 + Crotonoyl-CoA (R01175, EC 1.3.8.1). Catalysed by butyryl-CoA dehydrogenase: acdA2 (bwei_4436).
  Butanoyl-CoA <=> Butanoic acid. Butanoyl-CoA + Acetate <=> Butanoic acid + Acetyl-CoA (R01179, EC 2.8.3.8). Catalysed by acetate CoA/acetoacetate CoA-transferase alpha subunit: atoD; acetate CoA/acetoacetate CoA-transferase beta subunit: atoA.
  Butanoic acid <=> Butanoylphosphate. ATP + Butanoic acid <=> ADP + Butanoylphosphate (R01688, EC 2.7.2.7). Catalysed by butyrate kinase: buk (bwei_0782).
  Crotonoyl-CoA <=> (S)-3-Hydroxybutanoyl-CoA. (S)-3-Hydroxybutanoyl-CoA <=> Crotonoyl-CoA + H2O (R03026, EC 4.2.1.150). Catalysed by short-chain-enoyl-CoA hydratase: fadB2 (bwei_2057), crt1 (bwei_2476).
  (S)-3-Hydroxybutanoyl-CoA <=> Acetoacetyl-CoA. (S)-3-Hydroxybutanoyl-CoA + NAD+ <=> Acetoacetyl-CoA + NADH + H+ (R01975, EC 1.1.1.35). Catalysed by 3-hydroxyacyl-CoA dehydrogenase: fadN (bwei_4759).
  (S)-3-Hydroxybutanoyl-CoA <=> Acetoacetyl-CoA. (S)-3-Hydroxybutanoyl-CoA + NADP+ <=> Acetoacetyl-CoA + NADPH + H+ (R01976, EC 1.1.1.157). Catalysed by 3-hydroxybutyryl-CoA dehydrogenase: hbd (bwei_4434).
  (R)-3-Hydroxybutanoyl-CoA <=> Acetoacetyl-CoA. (R)-3-Hydroxybutanoyl-CoA + NADP+ <=> Acetoacetyl-CoA + NADPH + H+ (R01977, EC 1.1.1.36). Catalysed by acetoacetyl-CoA reductase: phbB (bwei_3692).
  (R)-3-Hydroxybutanoyl-CoA <=> Crotonoyl-CoA. (R)-3-Hydroxybutanoyl-CoA <=> Crotonoyl-CoA + H2O (R03027, EC 4.2.1.55). Catalysed by 3-hydroxybutyryl-CoA dehydratase: bwei_1796, phaJ (bwei_3696).
  (R)-3-Hydroxybutanoyl-CoA <=> Poly-beta-hydroxybutyrate. n (R)-3-Hydroxybutanoyl-CoA <=> Poly-beta-hydroxybutyrate + n CoA (R04254, EC 2.3.1.304). Catalysed by poly[(R)-3-hydroxyalkanoate] polymerase subunit PhaC: phaC (bwei_3691).
  meso-2,3-Butanediol <=> (S)-Acetoin. meso-2,3-Butanediol + NAD+ <=> (S)-Acetoin + NADH + H+ (R10504, EC 1.1.1.-). Catalysed by (R,R)-butanediol dehydrogenase / meso-butanediol dehydrogenase / diacetyl reductase: adhB.

Compounds on the reference map, across all species
Pyruvate; Acetyl-CoA; L-Glutamate; 2-Oxoglutarate; Succinate; Succinyl-CoA; Fumarate; Methanol; Butanoyl-CoA; Acetoacetate; Acetone; Succinate semialdehyde; Butanoic acid; Acetoacetyl-CoA; 4-Aminobutanoate; (S)-3-Hydroxy-3-methylglutaryl-CoA; (R)-Malate; Diacetyl; (R)-Acetoin; Crotonoyl-CoA; 4-Hydroxybutanoic acid; (R)-3-Hydroxybutanoate; (S)-3-Hydroxybutanoyl-CoA; Maleic acid; Butanal; (S)-Acetoin; Propan-2-ol; Vinylacetyl-CoA; Glutaconyl-1-CoA; Butanoylphosphate; 2-Hydroxyglutarate; (R,R)-Butane-2,3-diol; (S,S)-Butane-2,3-diol; 2-Hydroxyglutaryl-CoA; (R)-3-Hydroxybutanoyl-CoA; (R)-3-((R)-3-Hydroxybutanoyloxy)butanoate; (S)-2-Acetolactate; 1-Butanol; Poly-beta-hydroxybutyrate; 3-Butynoate; 3-Butyn-1-al; 3-Butyn-1-ol; 4-Hydroxybutyryl-CoA; Methyl acetate; meso-2,3-Butanediol; Propane; Butane

Related pathways
  Glycolysis / Gluconeogenesis; Citrate cycle (TCA cycle); Alanine, aspartate and glutamate metabolism; Arginine and proline metabolism; Pyruvate metabolism; Vitamin B6 metabolism
